Organism: Brassica rapa
Source: MapMan bin assignment (PLAZA 5.0)

Genes assigned to this bin (2):
- BraA02t06379Z
- BraA07t30910Z

MapMan bin: Cell cycle organisation > germline development > central cell fertilization > regulatory factor (GLAUCE)
Identifier: 13.7.3.1
Parent bin: Cell cycle organisation > germline development > central cell fertilization
